One subsystem of Gut microbiome atlas model msp_1037, a genome-scale metabolic model of unclassified Clostridiales 2 (metagenomic species pangenome msp_1037): 14 reactions.
The model file names no subsystems; reactions are grouped by the subsystem or pathway that their identifiers have in BiGG, VMH, KEGG or MetaCyc, so a group may be only a fragment of its pathway.

1. ATP:glycerone phosphotransferase, EC 2.7.1.29
   ATP + Glycerone -> ADP + Glycerone-phosphate  (cytosol)

2. Glycerol:NAD+ oxidoreductase, EC 1.1.1.1, 1.1.1.2, 1.1.1.21, 1.1.1.72
   NADH + H+ + D-Glyceraldehyde -> NAD + Glycerol  (cytosol)

3. ATP:glycerol 3-phosphotransferase, EC 2.7.1.30
   ATP + Glycerol -> ADP + Glycerol-3-phosphate  (cytosol)

4. acyl-CoA:sn-glycerol-3-phosphate 1-O-acyltransferase, EC 2.3.1.15
   Glycerol-3-phosphate + Acyl-CoA -> CoA + 1-Acyl-sn-glycerol 3-phosphate  (cytosol)

5. 1-acylglycerol-3-phosphate O-acyltransferase, EC 2.3.1.51
   1-Acyl-sn-glycerol 3-phosphate + Acyl-CoA -> CoA + 1,2-diacyl-sn-glycerol 3-phosphate  (cytosol)

6. Glycerol:NADP+ oxidoreductase, EC 1.1.1.1, 1.1.1.2, 1.1.1.21, 1.1.1.72
   NADPH + H+ + D-Glyceraldehyde -> NADP + Glycerol  (cytosol)

7. propane-1,3-diol:NAD+ 1-oxidoreductase, EC 1.1.1.202
   NADH + H+ + 3-Hydroxypropanal -> NAD + 1,3-Propanediol  (cytosol)

8. Digalactosyl-diacylglycerol galactohydrolase, EC 3.2.1.22
   H2O + DGDG -> Galactose + MGDG  (cytosol)

9. Glycerol-ester acylhydrolase, EC 3.1.1.23, 3.1.1.79
   H2O + Glyceride -> Carboxylic acid + H+ + Glycerol  (cytosol)

10. ATP:1,2-diacylglycerol 3-phosphotransferase, EC 2.7.1.107
   ATP + 1,2-Diacyl-sn-glycerol -> ADP + 1,2-diacyl-sn-glycerol 3-phosphate  (cytosol)

11. 1,2-Diacyl-sn-glycerol acylhydrolase, EC 3.1.1.3, 3.1.1.79
   H2O + 1,2-Diacyl-sn-glycerol -> Carboxylic acid + H+ + Glyceride  (cytosol)

12. UDPglucose:1,2-diacylglycerol 3-D-glucosyltransferase, EC 2.4.1.157
   UDP-glucose + 1,2-Diacyl-sn-glycerol <-> UDP + Glcbeta1->3acyl2Gro  (cytosol)

13. Diglucosyl diacylglycerol synthase, EC 2.4.1.-
   UDP-glucose + Glcbeta1->3acyl2Gro <-> UDP + Diglucosyl-diacylglycerol  (cytosol)

14. Phosphatidylglycerol:membrane-derived-oligosaccharide-D-glucose, EC 2.7.8.20
   Phosphatidylglycerol + Diglucosyl-diacylglycerol <-> 1,2-Diacyl-sn-glycerol + Glycerophosphoglycoglycerolipid  (cytosol)

Subsystem: Glycerolipid metabolism